Lipoprotein biosynthesis (signal peptide cleavage) in Larkinella knui

Class: Protein modification. Proteins placed by automatic annotation (unreviewed entries).

Other members. Genes: lspA (EHT87_21975, A0A3P1CJ96)
